DTDP-L-rhamnose biosynthesis in Dyadobacter luticola

Class: Carbohydrate biosynthesis. Proteins placed by automatic annotation (unreviewed entries).

Member: dTDP-4-dehydrorhamnose 3,5-epimerase (EC 5.1.3.13). Genes: rfbC (FEN17_20680, A0A5R9KRU0)
  dTDP-4-dehydro-6-deoxy-alpha-D-glucose = dTDP-4-dehydro-beta-L-rhamnose [RHEA:16969]
Member: dTDP-4-dehydrorhamnose reductase (EC 1.1.1.133). Genes: FEN17_19280 (A0A5R9KRG1), rfbD (FEN17_01645, A0A5R9L1T2)
  dTDP-beta-L-rhamnose + NADP(+) = dTDP-4-dehydro-beta-L-rhamnose + NADPH + H(+) [RHEA:21796]
